Organism: Triticum dicoccoides
Source: MapMan bin assignment (PLAZA 5.0)

Genes assigned to this bin (4):
LOC119278995, LOC119307345, TRIDC3AG075320, TRIDC5AG006680

MapMan bin: Protein biosynthesis > organelle machinery > mitochondrial ribosome > small ribosomal subunit proteome > component mtRPS17
Identifier: 17.7.1.2.15
Parent bin: Protein biosynthesis > organelle machinery > mitochondrial ribosome > small ribosomal subunit proteome
